ABC transporters - Marinobacter shengliensis
KEGG pathway mshe02010
Organism: Marinobacter shengliensis (Prokaryotes > Bacteria > other Gammaproteobacteria > Marinobacter)
The steps and any description are KEGG's general ones. This genome's genes are matched to them by orthology.
Class: Environmental Information Processing > Membrane transport

[Interactions and regulation (reference wiring, genes placed by orthology)]
Sulfate/Thiosulfate is linked to the complex of cysA1 + cysW + cysT + cysP (relation type not given).
Orthophosphate is linked to the complex of pstB + MAALD49_36090 [pstA] + MAALD49_36100 [pstC] + MAALD49_34800 [pstS]/MAALD49_36110 [pstS] (relation type not given).
Tungstate is linked to the complex of MAALD49_04280 [tupC] + MAALD49_04290 [tupB] + MAALD49_04270 [tupA] (relation type not given).
Nitrate/Nitrite/Cyanate is linked to the complex of nrtC/MAALD49_01840 [nrtC] + nrtB/MAALD49_01850 [nrtB] + nrtA/MAALD49_01860 [nrtA] (relation type not given).
L-Glutamine is linked to the complex of MAALD49_30380 [glnQ] + glnP + glnH (relation type not given).
Orthophosphoric monoester is linked to the complex of phnC + phnE/MAALD49_19950 [phnE] + phnD/MAALD49_01300 [phnD] (relation type not given).
Spermidine/Putrescine is linked to the complex of potA + potB + potC + MAALD49_02950 [potD] (relation type not given).
Fe3+ is linked to the complex of MAALD49_10280 [afuC] + MAALD49_22460 [afuB] + fbpA (relation type not given).
Molybdate is linked to the complex of modC + MAALD49_32840 [modA] (relation type not given).
Lipoprotein is linked to the complex of lolD + MAALD49_17380 [lolC_E_F] (relation type not given).
Putrescine is linked to the complex of potI + potG + potF + potH (relation type not given).
L-Arginine/L-Ornithine is linked to the complex of MAALD49_32630 [aotP] + hisQ + MAALD49_32660 [aotM] + argT (relation type not given).
Lipopolysaccharide is linked to the complex of MAALD49_26910 [lptB] + MAALD49_23610 [lptG] + MAALD49_23620 [lptF] (relation type not given).
Heme is linked to the complex of ccmA + ccmB + ccmC (relation type not given).
Maltose/Maltodextrin is linked to the complex of malK + malG + malF + malE (relation type not given).
Galactose oligosaccharide/Cyclomaltodextrin/Maltodextrin is linked to malK (relation type not given).
L-Valine/L-Leucine/L-Isoleucine is linked to the complex of braG/MAALD49_04410 [livF]/MAALD49_12170 [livF] + livG/MAALD49_04400 [livG]/MAALD49_12160 [livG] + livM/MAALD49_04390 [livM]/MAALD49_12200 [livM] + livH/MAALD49_04380 [livH]/MAALD49_12190 [livH] + MAALD49_04370 [livK] group (MAALD49_04370 [livK], MAALD49_12180 [livK], MAALD49_16070 [livK], MAALD49_32930 [livK]) (relation type not given).
Mannitol/D-Sorbitol is linked to malK (relation type not given).
D-Methionine is linked to the complex of metN2 + MAALD49_02100 [metI] + MAALD49_02110 [metQ] (relation type not given).
Urea is linked to the complex of MAALD49_29890 [urtE]/MAALD49_38750 [urtE] + MAALD49_29900 [urtD]/MAALD49_38760 [urtD] + MAALD49_29910 [urtC]/MAALD49_38770 [urtC] + MAALD49_29920 [urtB]/MAALD49_38780 [urtB] + MAALD49_29930 [urtA]/MAALD49_38790 [urtA] (relation type not given).
alpha,alpha-Trehalose/Maltose is linked to malK (relation type not given).
Phospholipid is linked to the complex of MAALD49_21420 [mlaF]/MAALD49_26860 [mlaF] + MAALD49_21410 [mlaE]/MAALD49_26850 [mlaE] + MAALD49_26830 [mlaC] + MAALD49_21430 [mlaD]/MAALD49_26840 [mlaD] + MAALD49_26820 [mlaB] (relation type not given).
Coelichelin/Fe-enterobactin is linked to the complex of MAALD49_32520 [fagD] + MAALD49_32530 [fepD] + MAALD49_32550 [fepC] + fecD (relation type not given).
Fe(III)hydroxamate is linked to the complex of MAALD49_11270 [fhuD] + fhuB + MAALD49_11280 [fhuC] (relation type not given).
Adenosine/Inosine/Uridine is linked to MAALD49_01320 [bmpA] (relation type not given).
Zinc cation is linked to the complex of znuC + znuB + znuA (relation type not given).

[Genes]
cysP (MAALD49_20920): thiosulfate transporter subunit [K02048]
cysT (MAALD49_20930): sulfate ABC transporter permease subunit CysT [K02046]
cysW (MAALD49_20940): sulfate/thiosulfate transporter permease subunit [K02047]
cysA1 (MAALD49_20950): sulfate/thiosulfate import ATP-binding protein CysA 1 [K02045; EC 7.3.2.3]
MAALD49_04270: tungsten ABC transporter substrate-binding protein [K05772]
MAALD49_04290: ABC transporter permease [K05773]
MAALD49_04280: ABC transporter ATP-binding protein [K06857; EC 7.3.2.6]
MAALD49_01860: nitrate ABC transporter substrate-binding protein [K15576]
nrtA (MAALD49_12590): nitrate ABC transporter substrate-binding protein [K15576]
MAALD49_01850: nitrate transporter [K15577]
nrtB (MAALD49_12600): nitrate ABC transporter, permease protein [K15577]
MAALD49_01840: nitrate ABC transporter ATP-binding protein [K15578; EC 7.3.2.4]
nrtC (MAALD49_12610): nitrate/sulfonate/bicarbonate ABC transporter ATP-binding protein [K15578; EC 7.3.2.4]
MAALD49_32840: molybdate ABC transporter substrate-binding protein [K02020]
modC (MAALD49_32850): molybdenum ABC transporter permease subunit [K02018]
modC (MAALD49_32860): molybdenum import ATP-binding protein ModC [K02017; EC 7.3.2.5]
fbpA (MAALD49_22450): iron ABC transporter substrate-binding protein [K02012]
MAALD49_22460: iron ABC transporter permease [K02011]
MAALD49_10280: ABC transporter ATP-binding protein [K02010; EC 7.2.2.7]
MAALD49_02950: putrescine-binding periplasmic protein [K11069]
potC (MAALD49_02940): spermidine/putrescine ABC transporter permease PotC [K11070]
potB (MAALD49_02930): spermidine/putrescine ABC transporter permease PotB [K11071]
potA (MAALD49_02920): spermidine/putrescine import ATP-binding protein PotA [K11072; EC 7.6.2.11]
potF (MAALD49_11880): putrescine-binding periplasmic protein [K11073]
potI (MAALD49_11850): putrescine ABC transporter permease PotI [K11074]
potH (MAALD49_11860): putrescine ABC transporter permease [K11075]
potG (MAALD49_11870): polyamine-transporting ATPase [K11076; EC 7.6.2.16]
malE (MAALD49_16000): maltose ABC transporter substrate-binding protein MalE [K10108]
malE (MAALD49_30490): maltose ABC transporter substrate-binding protein MalE [K10108]
malF (MAALD49_16010): maltose ABC transporter permease MalF [K10109]
malG (MAALD49_16020): maltose transporter permease [K10110]
malK (MAALD49_16030): maltose/maltodextrin import ATP-binding protein MalK [K10111; EC 7.5.2.-]
MAALD49_26830: hypothetical protein [K07323]
MAALD49_21430: hypothetical protein [K02067]
MAALD49_26840: outer membrane lipid asymmetry maintenance protein MlaD [K02067]
MAALD49_21410: ABC transporter permease [K02066]
MAALD49_26850: ABC transporter permease [K02066]
MAALD49_26820: hypothetical protein [K07122]
MAALD49_21420: ABC transporter ATP-binding protein [K02065]
MAALD49_26860: ABC transporter ATP-binding protein [K02065]
MAALD49_01320: hypothetical protein [K07335]
MAALD49_34800: membrane protein [K02040]
MAALD49_36110: phosphate ABC transporter substrate-binding protein [K02040]
MAALD49_36100: phosphate transport system permease protein [K02037]
MAALD49_36090: phosphate transport system permease protein PstA [K02038]
pstB (MAALD49_36080): phosphate import ATP-binding protein PstB [K02036; EC 7.3.2.1]
MAALD49_01300: phosphonate ABC transporter substrate-binding protein [K02044]
phnD (MAALD49_04710): putative selenate ABC transporter substrate-binding protein [K02044]
phnD (MAALD49_19970): putative selenate ABC transporter substrate-binding protein [K02044]
phnD (MAALD49_40230): putative selenate ABC transporter substrate-binding protein [K02044]
phnE (MAALD49_04700): phosphonate ABC transporter permease [K02042]
MAALD49_19950: hypothetical protein [K02042]
phnE (MAALD49_40240): phosphonate ABC transporter permease [K02042]
phnC (MAALD49_04720): phosphonates import ATP-binding protein PhnC [K02041; EC 7.3.2.2]
phnC (MAALD49_19960): phosphonates import ATP-binding protein PhnC [K02041; EC 7.3.2.2]
phnC (MAALD49_40220): phosphonates import ATP-binding protein PhnC [K02041; EC 7.3.2.2]
glnH (MAALD49_30360): amino acid ABC transporter substrate-binding protein [K10036]
glnP (MAALD49_30370): glutamine ABC transporter permease [K10037]
MAALD49_30380: arginine ABC transporter ATP-binding protein [K10038; EC 7.4.2.1]
argT (MAALD49_32640): ABC transporter substrate-binding protein [K10022]
MAALD49_32660: amino acid ABC transporter permease [K10023]
hisQ (MAALD49_32650): histidine ABC transporter permease [K10024]
MAALD49_32630: histidine ABC transporter ATP-binding protein [K10025; EC 7.4.2.1]
MAALD49_04370: ABC transporter substrate-binding protein [K01999]
MAALD49_12180: ABC transporter permease [K01999]
MAALD49_16070: ABC transporter substrate-binding protein [K01999]
MAALD49_32930: branched chain amino acid ABC transporter substrate-binding protein [K01999]
MAALD49_04380: branched-chain amino acid ABC transporter permease [K01997]
MAALD49_12190: branched-chain amino acid ABC transporter permease [K01997]
livH (MAALD49_32940): branched-chain amino acid ABC transporter permease LivH [K01997]
MAALD49_04390: branched-chain amino acid ABC transporter permease [K01998]
MAALD49_12200: branched-chain amino acid ABC transporter permease [K01998]
livM (MAALD49_32950): high-affinity branched-chain amino acid ABC transporter permease LivM [K01998]
MAALD49_04400: ABC transporter ATP-binding protein [K01995]
MAALD49_12160: ABC transporter ATP-binding protein [K01995]
livG (MAALD49_32960): ABC transporter ATP-binding protein [K01995]
MAALD49_04410: ABC transporter ATP-binding protein [K01996]
MAALD49_12170: ABC transporter ATP-binding protein [K01996]
braG (MAALD49_32970): ABC transporter ATP-binding protein [K01996]
MAALD49_02110: TonB-dependent receptor [K02073]
MAALD49_02100: metal ABC transporter permease [K02072]
metN2 (MAALD49_02090): methionine import ATP-binding protein MetN 2 [K02071]
MAALD49_29930: urea ABC transporter substrate-binding protein [K11959]
MAALD49_38790: urea ABC transporter substrate-binding protein [K11959]
MAALD49_29920: branched-chain amino acid ABC transporter permease [K11960]
MAALD49_38780: branched-chain amino acid ABC transporter permease [K11960]
MAALD49_29910: ABC transporter permease [K11961]
MAALD49_38770: ABC transporter permease [K11961]
MAALD49_29900: ABC transporter ATP-binding protein [K11962]
MAALD49_38760: ABC transporter ATP-binding protein [K11962]
MAALD49_29890: ABC transporter ATP-binding protein [K11963]
MAALD49_38750: ABC transporter ATP-binding protein [K11963]
MAALD49_19250: ABC transporter substrate-binding protein [K13893]
MAALD49_19240: ABC transporter permease [K13894]
MAALD49_19230: ABC transporter permease [K13895]
MAALD49_19220: ABC transporter ATP-binding protein [K13896]
MAALD49_32520: ABC transporter substrate-binding protein [K25286]
MAALD49_32530: ABC transporter permease [K23186]
fecD (MAALD49_32540): iron ABC transporter permease [K23187]
MAALD49_32550: ABC transporter [K23188; EC 7.2.2.17, 7.2.2.-]
MAALD49_11270: hypothetical protein [K23227]
fhuB (MAALD49_11250): Fe3+-hydroxamate ABC transporter permease FhuB [K23228]
MAALD49_11280: iron-hydroxamate transporter ATP-binding protein [K10829; EC 7.2.2.16]
znuA (MAALD49_15320): zinc ABC transporter substrate-binding protein [K09815]
znuB (MAALD49_37560): zinc transporter [K09816]
znuC (MAALD49_37550): zinc import ATP-binding protein ZnuC [K09817; EC 7.2.2.20]
MAALD49_17380: hypothetical protein [K09808]
lolD (MAALD49_17390): lipoprotein-releasing system ATP-binding protein LolD [K09810; EC 7.6.2.-]
ccmD (MAALD49_14700): heme exporter protein D [K02196]
ccmC (MAALD49_14690): heme exporter protein C [K02195]
ccmB (MAALD49_14680): heme exporter protein B [K02194]
ccmA (MAALD49_14670): cytochrome c biogenesis ATP-binding export protein CcmA [K02193; EC 7.6.2.5]
MAALD49_23620: LPS export ABC transporter permease LptF [K07091]
MAALD49_23610: LPS export ABC transporter permease LptG [K11720]
MAALD49_26910: ABC transporter ATP-binding protein [K06861; EC 7.5.2.5]
nosY (MAALD49_30730): membrane protein NosY [K19341]
nosF (MAALD49_30740): copper ABC transporter ATP-binding protein [K19340]
ftsX (MAALD49_37240): cell division protein FtsX [K09811]
ftsE (MAALD49_37250): cell division ATP-binding protein FtsE [K09812]
msbA (MAALD49_17440): lipid A export ATP-binding/permease protein MsbA [K11085; EC 7.5.2.6]
atmA (MAALD49_00100): ABC transporter [K24821]
MAALD49_19810: cysteine/glutathione ABC transporter ATP-binding protein/permease CydC [K16012]
cydD (MAALD49_19820): thiol reductant ABC exporter subunit CydD [K16013]
macB (MAALD49_21250): macrolide export ATP-binding/permease protein MacB [K05685; EC 7.6.2.-]
